Organism: Carica papaya
Source: PlantRegMap
Method: promoter scan with the factor's binding motif, no further support

Genes with the motif in their promoter (303):
evm.TU.supercontig_150.50, evm.TU.supercontig_36.27, evm.TU.supercontig_34.125, evm.TU.supercontig_115.15, evm.TU.supercontig_119.10, evm.TU.supercontig_15.109, evm.TU.supercontig_14.6, evm.TU.supercontig_39.2, evm.TU.supercontig_5.90, evm.TU.supercontig_27.83, evm.TU.supercontig_10.116, evm.TU.contig_36046, evm.TU.supercontig_2373.2, evm.TU.supercontig_17.213, evm.TU.supercontig_34.58, evm.TU.supercontig_27.138, evm.TU.supercontig_10.107, evm.TU.supercontig_119.50, evm.TU.supercontig_48.119, evm.TU.supercontig_1.236, evm.TU.supercontig_92.80, evm.TU.supercontig_123.32, evm.TU.contig_31191, evm.TU.supercontig_25.47, evm.TU.supercontig_25.202,
evm.TU.supercontig_1.253, evm.TU.supercontig_11.87, evm.TU.contig_31100, evm.TU.supercontig_78.6, evm.TU.supercontig_105.7, evm.TU.supercontig_40.70, evm.TU.supercontig_1.250, evm.TU.supercontig_22.85, evm.TU.supercontig_51.119, evm.TU.supercontig_2.353, evm.TU.supercontig_116.16, evm.TU.supercontig_8.181, evm.TU.supercontig_131.42, evm.TU.supercontig_37.223, evm.TU.supercontig_23.134, evm.TU.supercontig_2455.1, evm.TU.supercontig_97.89, evm.TU.contig_37043, evm.TU.supercontig_132.22, evm.TU.contig_41296, evm.TU.supercontig_30.54, evm.TU.contig_36352, evm.TU.supercontig_113.61, evm.TU.supercontig_101.5, evm.TU.contig_36384,
evm.TU.supercontig_9.78, evm.TU.supercontig_34.30, evm.TU.supercontig_58.136, evm.TU.supercontig_118.22, evm.TU.supercontig_80.101, evm.TU.contig_36888, evm.TU.supercontig_60.18, evm.TU.supercontig_144.25, evm.TU.supercontig_45.11, evm.TU.supercontig_681.1, evm.TU.supercontig_24.40, evm.TU.supercontig_41.13, evm.TU.supercontig_2166.1, evm.TU.supercontig_8.308, evm.TU.contig_37590, evm.TU.supercontig_770.1, evm.TU.supercontig_45.14, evm.TU.supercontig_50.164, evm.TU.supercontig_168.15, evm.TU.supercontig_3.11, evm.TU.supercontig_208.8, evm.TU.supercontig_123.9, evm.TU.supercontig_77.100, evm.TU.supercontig_42.122, evm.TU.contig_41130,
evm.TU.supercontig_97.100, evm.TU.supercontig_3535.1, evm.TU.supercontig_648.2, evm.TU.supercontig_107.92, evm.TU.supercontig_28.45, evm.TU.supercontig_19.109, evm.TU.supercontig_147.35, evm.TU.supercontig_118.28, evm.TU.supercontig_28.144, evm.TU.supercontig_34.8, evm.TU.supercontig_152.31, evm.TU.supercontig_18.200, evm.TU.supercontig_5.67, evm.TU.supercontig_0.76, evm.TU.supercontig_151.16, evm.TU.supercontig_20.100, evm.TU.supercontig_22.20, evm.TU.supercontig_81.46, evm.TU.supercontig_3.191, evm.TU.supercontig_52.67, evm.TU.supercontig_3.401, evm.TU.supercontig_21.190, evm.TU.supercontig_8.292, evm.TU.supercontig_28.49, evm.TU.supercontig_1092.3,
evm.TU.supercontig_11.100, evm.TU.supercontig_486.3, evm.TU.supercontig_127.10, evm.TU.supercontig_3592.2, evm.TU.supercontig_21.39, evm.TU.supercontig_17.48, evm.TU.supercontig_25.95, evm.TU.supercontig_32.72, evm.TU.supercontig_137.21, evm.TU.supercontig_133.1, evm.TU.supercontig_197.2, evm.TU.supercontig_131.25, evm.TU.supercontig_28.88, evm.TU.supercontig_2799.1, evm.TU.supercontig_6.224, evm.TU.supercontig_90.43, evm.TU.supercontig_16.191, evm.TU.supercontig_27.194, evm.TU.supercontig_30.30, evm.TU.supercontig_1556.1, evm.TU.supercontig_677.5, evm.TU.supercontig_82.13, evm.TU.supercontig_50.72, evm.TU.supercontig_75.46, evm.TU.supercontig_12.146,
evm.TU.contig_39765, evm.TU.supercontig_80.34, evm.TU.supercontig_526.1, evm.TU.supercontig_7.211, evm.TU.supercontig_53.76, evm.TU.supercontig_26.173, evm.TU.supercontig_37.165, evm.TU.supercontig_82.33, evm.TU.supercontig_99.47, evm.TU.supercontig_1426.1, evm.TU.supercontig_1127.2, evm.TU.contig_31263, evm.TU.supercontig_65.21, gevm.TU.contig_31024.2, evm.TU.supercontig_34.144, gevm.TU.contig_30463.2, evm.TU.supercontig_425.4, evm.TU.supercontig_977.2, evm.TU.supercontig_274.1, evm.TU.supercontig_75.86, evm.TU.supercontig_24.33, evm.TU.supercontig_109.37, evm.TU.supercontig_51.157, evm.TU.supercontig_0.122, evm.TU.supercontig_25.17,
evm.TU.supercontig_8.40, evm.TU.supercontig_5.47, evm.TU.supercontig_99.45, evm.TU.supercontig_39.41, evm.TU.supercontig_37.95, evm.TU.supercontig_167.7, evm.TU.supercontig_162.16, evm.TU.supercontig_4.46, evm.TU.supercontig_39.88, evm.TU.supercontig_54.65, evm.TU.supercontig_25.180, evm.TU.supercontig_1.125, evm.TU.contig_45860, evm.TU.supercontig_12.222, evm.TU.supercontig_173.4, evm.TU.supercontig_23.144, evm.TU.supercontig_101.1, evm.TU.supercontig_131.43, evm.TU.supercontig_25.3, evm.TU.supercontig_127.6, evm.TU.supercontig_707.1, evm.TU.supercontig_221.21, evm.TU.supercontig_32.154, evm.TU.supercontig_9.83, evm.TU.supercontig_77.20,
evm.TU.supercontig_30.58, evm.TU.supercontig_320.3, evm.TU.contig_40875, evm.TU.supercontig_29.117, evm.TU.supercontig_102.11, evm.TU.supercontig_145.11, evm.TU.supercontig_21.41, evm.TU.supercontig_943.1, evm.TU.supercontig_2.92, evm.TU.supercontig_58.93, evm.TU.supercontig_485.3, gevm.TU.contig_30912.1, evm.TU.supercontig_118.24, evm.TU.supercontig_30.57, evm.TU.supercontig_1213.3, evm.TU.supercontig_286.3, evm.TU.supercontig_52.96, evm.TU.supercontig_77.109, evm.TU.supercontig_3.372, evm.TU.supercontig_34.127, evm.TU.supercontig_69.30, evm.TU.supercontig_15.75, evm.TU.supercontig_2180.1, evm.TU.supercontig_35.49, evm.TU.supercontig_65.97,
evm.TU.supercontig_3.412, evm.TU.supercontig_142.2, evm.TU.supercontig_169.28, evm.TU.supercontig_33.22, evm.TU.supercontig_50.162, evm.TU.supercontig_136.60, evm.TU.supercontig_213.9, evm.TU.supercontig_37.21, evm.TU.supercontig_13.130, evm.TU.contig_35900, evm.TU.supercontig_25.127, evm.TU.supercontig_96.32, evm.TU.supercontig_2055.1, evm.TU.supercontig_52.148, evm.TU.supercontig_36.171, evm.TU.supercontig_22.53, evm.TU.supercontig_3.250, evm.TU.supercontig_9.79, evm.TU.supercontig_96.66, evm.TU.supercontig_135.38, evm.TU.supercontig_140.41, evm.TU.supercontig_58.53, evm.TU.supercontig_34.44, evm.TU.supercontig_107.81, evm.TU.supercontig_14.191,
evm.TU.supercontig_53.101, evm.TU.supercontig_36.40, evm.TU.supercontig_10.133, evm.TU.supercontig_13.182, evm.TU.supercontig_881.3, evm.TU.supercontig_132.58, evm.TU.supercontig_3.450, evm.TU.supercontig_527.2, evm.TU.supercontig_33.131, evm.TU.supercontig_2.422, evm.TU.supercontig_155.31, evm.TU.supercontig_4.207, evm.TU.supercontig_0.104, evm.TU.supercontig_9.202, evm.TU.supercontig_97.11, evm.TU.supercontig_45.13, evm.TU.supercontig_101.37, evm.TU.supercontig_46.78, evm.TU.supercontig_110.32, evm.TU.supercontig_84.17, evm.TU.contig_40702, evm.TU.supercontig_170.41, evm.TU.supercontig_90.15, evm.TU.supercontig_179.5, evm.TU.supercontig_1153.1,
evm.TU.supercontig_18.41, evm.TU.contig_44597, evm.TU.supercontig_103.31, evm.TU.supercontig_41.89, evm.TU.supercontig_34.140, evm.TU.supercontig_51.39, evm.TU.supercontig_211.7, evm.TU.supercontig_168.10, evm.TU.supercontig_86.53, evm.TU.supercontig_18.64, evm.TU.supercontig_122.29, evm.TU.supercontig_58.123, evm.TU.supercontig_2373.3, evm.TU.supercontig_86.74, evm.TU.supercontig_135.45, evm.TU.supercontig_158.15, evm.TU.supercontig_18.97, evm.TU.supercontig_5.151, evm.TU.supercontig_110.4, evm.TU.supercontig_10.177, evm.TU.supercontig_61.33, evm.TU.supercontig_12.261, evm.TU.supercontig_7.222, evm.TU.supercontig_3370.1, gevm.TU.contig_29748.2,
evm.TU.supercontig_28.146, evm.TU.supercontig_281.1, evm.TU.contig_39356, evm.TU.supercontig_91.62, evm.TU.supercontig_9.136, evm.TU.supercontig_14.88, evm.TU.supercontig_94.66, evm.TU.supercontig_176.11, evm.TU.supercontig_1878.1, evm.TU.supercontig_282.5, evm.TU.supercontig_138.24, evm.TU.supercontig_67.86, evm.TU.supercontig_81.138, evm.TU.supercontig_115.67, evm.TU.supercontig_25.203, evm.TU.supercontig_17.88, evm.TU.supercontig_18.209, evm.TU.supercontig_18.63, evm.TU.supercontig_267.2, evm.TU.supercontig_152.37, evm.TU.supercontig_112.18, evm.TU.supercontig_98.62, evm.TU.supercontig_47.58, evm.TU.supercontig_28.69, evm.TU.supercontig_1166.3,
evm.TU.contig_47546, evm.TU.supercontig_165.42, evm.TU.supercontig_1.363

Regulon: evm.TU.supercontig_785.2 targets
